MapMan bin: Protein biosynthesis > ribosome biogenesis > small ribosomal subunit (SSU) > SSU proteome > component RPS26
Species: Petunia axillaris
Database: MapMan bin assignment (PLAZA 5.0)
Identifier: 17.1.3.1.27
Parent bin: Protein biosynthesis > ribosome biogenesis > small ribosomal subunit (SSU) > SSU proteome

Genes assigned to this bin (8):
Peaxi162Scf75488g00004, Peaxi162Scf00152g01620, Peaxi162Scf00071g00018, Peaxi162Scf00329g00017, Peaxi162Scf00390g00324, Peaxi162Scf00152g01633, Peaxi162Scf00131g01512, Peaxi162Scf00329g00117
